Long-term potentiation - Dipodomys merriami (Merriam's kangaroo rat)
KEGG pathway dmer04720
Organism: Dipodomys merriami (Merriam's kangaroo rat) (Eukaryotes > Animals > Mammals > Rodents)
Projected from a reference pathway through KEGG orthologs, so not all of it need apply to this organism.
Only part of this genome's gene assignments is listed here.
Class: Organismal Systems > Nervous system

[Interactions and regulation (reference wiring, genes placed by orthology)]
- L-Glutamate activates Gria1/Gria2, Grin1 group (Grin1, Grin2a, Grin2c, Grin2d) and Grm1/Grm5.
- Gria1/Gria2 acts indirectly on Grin1 group.
- Grin1 group is linked to Calml5 group (Calml5, Calm2, Calm1, 138812888 [CALM]) via Calcium cation.
- Calml5 group is linked to Itpr1/Itpr2/138816317 [ITPR1] via Calcium cation.
- Calml5 group activates Ppp3cc group (Ppp3cc, Ppp3cb, Ppp3ca, Ppp3r1, Ppp3r2), Adcy1/Adcy8, Camk2b group (Camk2b, Camk2g, Camk2d, Camk2a), Hras group (Hras, Kras, Nras, 138818570 [HRAS]) and Camk4.
- Adcy1/Adcy8 is linked to Prkaca/Prkacb and Rapgef3 via 3',5'-Cyclic AMP.
- Rapgef3 activates Rap1a/Rap1b.
- Rap1a/Rap1b activates Braf/Araf/138824822 [RAF1].
- Braf/Araf/138824822 [RAF1] activates Map2k1.
- Map2k1 activates Mapk1/138841723 [ERK].
- Mapk1/138841723 [ERK] activates Rps6ka2 group (Rps6ka2, Rps6ka1, Rps6ka6, Rps6ka3).
- Rps6ka2 group activates Atf4 by phosphorylation.
- Prkaca/Prkacb activates Rap1a/Rap1b and Mapk1/138841723 [ERK].
- Prkaca/Prkacb activates Gria1/Gria2 and Ppp1r1a by phosphorylation.
- Ppp1r1a inhibits 138818825 [PPP1C].
- 138818825 [PPP1C] inhibits Camk2b group.
- Camk2b group activates Grm1/Grm5.
- Camk2b group activates Gria1/Gria2 by phosphorylation.
- Camk2b group acts indirectly on Mapk1/138841723 [ERK].
- Grm1/Grm5 activates 138837019 [GNAQ].
- 138837019 [GNAQ] activates Plcb2 group (Plcb2, Plcb1, Plcb4, 138806839 [PLCB], 138824260 [PLCB]).
- Plcb2 group is linked to Prkca/Prkcb/Prkcg via Diacylglycerol.
- Plcb2 group is linked to Itpr1/Itpr2/138816317 [ITPR1] via D-myo-Inositol 1,4,5-trisphosphate.
- Prkca/Prkcb/Prkcg acts indirectly on Grin1 group.
- Ppp3cc group inhibits Ppp1r1a.
- Hras group activates Braf/Araf/138824822 [RAF1].
- Camk4 activates Ep300/138814578 [EP300] by phosphorylation.
- Ep300/138814578 [EP300] binds Atf4.

[Genes]
- Calml5 (138806203): calmodulin-like protein 5 [K02183]
- 138812888: calmodulin-1 [K02183]
- Calm2 (138829260): calmodulin-2 isoform X1 [K02183]
- Calm1 (138831492): calmodulin-1 [K02183]
- Prkca (138807392): classical protein kinase C alpha type [K02677; EC 2.7.11.13]
- Hras (138813003): GTPase HRas [K02833]
- 138818570: GTPase HRas [K02833]
- Prkaca (138813751): protein kinase A [K04345; EC 2.7.11.11]
- Prkacb (138817048): protein kinase A [K04345; EC 2.7.11.11]
- Ppp3cc (138823349): serine/threonine-protein phosphatase 2B catalytic subunit [K04348; EC 3.1.3.16]
- Ppp3cb (138825902): serine/threonine-protein phosphatase 2B catalytic subunit [K04348; EC 3.1.3.16]
- Ppp3ca (138826939): serine/threonine-protein phosphatase 2B catalytic subunit [K04348; EC 3.1.3.16]
- Rap1a (138816509): Ras-related protein Rap-1A [K04353]
- Braf (138809860): B-Raf proto-oncogene serine/threonine-protein kinase [K04365; EC 2.7.11.1]
- 138824822: RAF proto-oncogene serine/threonine-protein kinase isoform X1 [K04366; EC 2.7.11.1]
- Map2k1 (138808865): mitogen-activated protein kinase kinase 1 [K04368; EC 2.7.12.2]
- Mapk1 (138808266): mitogen-activated protein kinase 1 [K04371; EC 2.7.11.24]
- 138841723: mitogen-activated protein kinase 3 [K04371; EC 2.7.11.24]
- Rps6ka2 (138819089): ribosomal protein S6 kinase alpha-1/2/3/6 [K04373; EC 2.7.11.1]
- Rps6ka1 (138838254): ribosomal protein S6 kinase alpha-1/2/3/6 [K04373; EC 2.7.11.1]
- Rps6ka6 (138840211): ribosomal protein S6 kinase alpha-1/2/3/6 [K04373; EC 2.7.11.1]
- Rps6ka3 (138840443): ribosomal protein S6 kinase alpha-1/2/3/6 [K04373; EC 2.7.11.1]
- Atf4 (138811766): cyclic AMP-dependent transcription factor ATF-4 [K04374]
- Ep300 (138811785): histone acetyltransferase p300 [K04498; EC 2.3.1.48]
- 138814578: histone lysine acetyltransferase CREBBP [K04498; EC 2.3.1.48]
- Camk2b (138822037): calcium/calmodulin-dependent protein kinase (CaM kinase) II [K04515; EC 2.7.11.17]
- Camk2g (138825913): calcium/calmodulin-dependent protein kinase (CaM kinase) II [K04515; EC 2.7.11.17]
- Camk2d (138827004): calcium/calmodulin-dependent protein kinase (CaM kinase) II [K04515; EC 2.7.11.17]
- Camk2a (138837500): calcium/calmodulin-dependent protein kinase (CaM kinase) II [K04515; EC 2.7.11.17]
- Grm1 (138818939): metabotropic glutamate receptor 1 [K04603]
- Grm5 (138836321): metabotropic glutamate receptor 5 [K04604]
- 138837019: guanine nucleotide-binding protein G(q) subunit alpha [K04634]
- 138816317: inositol 1,4,5-triphosphate receptor type 1 [K04958]
- Itpr1 (138824767): inositol 1,4,5-triphosphate receptor type 1 [K04958]
- Itpr2 (138819987): inositol 1,4,5-triphosphate receptor type 2 [K04959]
- Gria1 (138824970): glutamate receptor 1 [K05197]
- Gria2 (138820881): glutamate receptor 2 [K05198]
- Grin1 (138822340): glutamate receptor ionotropic, NMDA 1 [K05208]
- Grin2a (138814544): glutamate receptor ionotropic, NMDA 2A [K05209]
- Grin2c (138807363): glutamate receptor ionotropic, NMDA 2C [K05211]
- Grin2d (138812838): glutamate receptor ionotropic, NMDA 2D [K05212]
- 138806839: phosphatidylinositol phospholipase C, beta [K05858; EC 3.1.4.11]
- Plcb2 (138816201): phosphatidylinositol phospholipase C, beta [K05858; EC 3.1.4.11]
- Plcb1 (138816730): phosphatidylinositol phospholipase C, beta [K05858; EC 3.1.4.11]
- Plcb4 (138816731): phosphatidylinositol phospholipase C, beta [K05858; EC 3.1.4.11]
- 138824260: phosphatidylinositol phospholipase C, beta [K05858; EC 3.1.4.11]
- Camk4 (138837350): calcium/calmodulin-dependent protein kinase IV [K05869; EC 2.7.11.17]
- Ppp3r1 (138815237): serine/threonine-protein phosphatase 2B regulatory subunit [K06268]
- Ppp3r2 (138819456): serine/threonine-protein phosphatase 2B regulatory subunit [K06268]
- 138818825: serine/threonine-protein phosphatase PP1-alpha catalytic subunit [K06269; EC 3.1.3.16]
- Kras (138820008): GTPase KRas [K07827]
- Nras (138816569): GTPase NRas [K07828]
- Rap1b (138804094): ras-related protein Rap-1b [K07836]
- Rapgef3 (138840068): Rap guanine nucleotide exchange factor 3 [K08014]
- Adcy1 (138822054): adenylate cyclase 1 [K08041; EC 4.6.1.1]
- Adcy8 (138806009): adenylate cyclase 8 [K08048; EC 4.6.1.1]
- Ppp1r1a (138841557): protein phosphatase 1 regulatory subunit 1A [K08050]
- Araf (138840378): A-Raf proto-oncogene serine/threonine-protein kinase [K08845; EC 2.7.11.1]
- Prkcb (138815053): classical protein kinase C beta type [K19662; EC 2.7.11.13]
- Prkcg (138812658): classical protein kinase C gamma type [K19663; EC 2.7.11.13]
